Lipid IV(A) biosynthesis in Thauera propionica

Class: Glycolipid biosynthesis. Proteins placed by automatic annotation (unreviewed entries).

Sub-pathway: lipid IV(A) from (3R)-3-hydroxytetradecanoyl-[acyl-carrier-protein] and UDP-N-acetyl-alpha-D-glucosamine
Step 1 of 6: acyl-[acyl-carrier-protein]--UDP-N-acetylglucosamine O-acyltransferase (EC 2.3.1.129). Genes: lpxA (CGK74_07555, A0A235F054)
  a (3R)-hydroxyacyl-[ACP] + UDP-N-acetyl-alpha-D-glucosamine = a UDP-3-O-[(3R)-3-hydroxyacyl]-N-acetyl-alpha-D-glucosamine + holo-[ACP] [RHEA:67812]
Step 2 of 6: UDP-3-O-acyl-N-acetylglucosamine deacetylase (EC 3.5.1.108). Genes: lpxC (CGK74_01410, A0A235F133)
  a UDP-3-O-[(3R)-3-hydroxyacyl]-N-acetyl-alpha-D-glucosamine + H2O = a UDP-3-O-[(3R)-3-hydroxyacyl]-alpha-D-glucosamine + acetate [RHEA:67816]
Step 4 of 6: UDP-2,3-diacylglucosamine diphosphatase (EC 3.6.1.54). Genes: lpxH (CGK74_11225, A0A235EXK4)
  UDP-2-N,3-O-bis[(3R)-3-hydroxytetradecanoyl]-alpha-D-glucosamine + H2O = 2-N,3-O-bis[(3R)-3-hydroxytetradecanoyl]-alpha-D-glucosaminyl 1-phosphate + UMP + 2 H(+) [RHEA:25213]
Step 6 of 6: tetraacyldisaccharide 4'-kinase (EC 2.7.1.130). Genes: lpxK (CGK74_11535, A0A235EX63)
  a lipid A disaccharide + ATP = a lipid IVA + ADP + H(+) [RHEA:67840]
